AMP biosynthesis via salvage pathway in Xenorhabdus beddingii

Class: Purine metabolism. Proteins placed by automatic annotation (unreviewed entries).

Sub-pathway: AMP from ADP
Step 1 of 1: adenylate kinase (EC 2.7.4.3). Genes: adk (Xbed_00519, A0A1Y2SR43)
  AMP + ATP = 2 ADP [RHEA:12973]

Sub-pathway: AMP from adenine
Step 1 of 1: adenine phosphoribosyltransferase (EC 2.4.2.7). Genes: apt (Xbed_00525, A0A1Y2SSK0)
  AMP + diphosphate = 5-phospho-alpha-D-ribose 1-diphosphate + adenine [RHEA:16609]
